L-phenylalanine degradation in Duganella callida

Class: Amino-acid degradation. Proteins placed by automatic annotation (unreviewed entries).

Sub-pathway: acetoacetate and fumarate from L-phenylalanine
Step 4 of 6: homogentisate 1,2-dioxygenase (EC 1.13.11.5). Genes: hmgA (E4L98_21095, A0A4Y9SC75)
  homogentisate + O2 = 4-maleylacetoacetate + H(+) [RHEA:15449]

Not placed at a step:
Other members. Genes: fahA (E4L98_21090, A0A4Y9S6Z9)
